A KEGG organism pathway
Organism: Aegicerorhabdus qinzhovensis (Prokaryotes > Bacteria > other Gammaproteobacteria > Aegicerorhabdus)
The steps and any description are KEGG's general ones. This genome's genes are matched to them by orthology.
Only part of this genome's gene assignments is listed here.

Genes:
rho (WDB71_15020): transcription termination factor Rho [K03628]
dnaK (WDB71_03880): molecular chaperone DnaK [K04043]
groL (WDB71_13530): chaperonin GroEL [K04077; EC 5.6.1.7]

This pathway is RNA degradation - Aegicerorhabdus qinzhovensis.
KEGG pathway aqn03018
Class: Genetic Information Processing > Folding, sorting and degradation

The correct processing, quality control and turnover of cellular RNA molecules are critical to many aspects in the expression of genetic information. In eukaryotes, two major pathways of mRNA decay exist and both pathways are initiated by poly(A) shortening of the mRNA. In the 5' to 3' pathway, this is followed by decapping which then permits the 5' to 3' exonucleolytic degradation of transcripts. In the 3' to 5' pathway, the exosome, a large multisubunit complex, plays a key role. The exosome exists in archaeal cells, too. In bacteria, endoribonuclease E, a key enzyme involved in RNA decay and processing, organizes a protein complex called degradosome. RNase E or R interacts with the phosphate-dependent exoribonuclease polynucleotide phosphorylase, DEAD-box helicases, and additional factors in the RNA-degrading complex.
